A KEGG organism pathway
Organism: Brucella pseudintermedia (Prokaryotes > Bacteria > Alphaproteobacteria > Brucella)
Derived from the reference map by orthology, which does not show that the pathway is active here.

## Reaction sequence 1
Step 1: Propanoyl-CoA => (S)-Methylmalonyl-CoA. ATP + Propanoyl-CoA + HCO3- <=> ADP + Orthophosphate + (S)-Methylmalonyl-CoA (R01859, EC 6.4.1.3). Catalysed by propionyl-CoA carboxylase alpha subunit: NIK97_03680; propionyl-CoA carboxylase beta subunit: NIK97_03675.
Step 2: (S)-Methylmalonyl-CoA <=> (R)-Methylmalonyl-CoA. (R)-Methylmalonyl-CoA <=> (S)-Methylmalonyl-CoA (R02765, EC 5.1.99.1). Catalysed by methylmalonyl-CoA/ethylmalonyl-CoA epimerase: mce (NIK97_01820).
Step 3: (R)-Methylmalonyl-CoA <=> Succinyl-CoA (R00833, EC 5.4.99.2). Catalysed by methylmalonyl-CoA mutase: scpA (NIK97_03685).

## Further reactions
- Propanoyl-CoA <=> Propenoyl-CoA. Electron-transferring flavoprotein + Propanoyl-CoA <=> Reduced electron-transferring flavoprotein + Propenoyl-CoA (R04432, EC 1.3.8.1). Catalysed by butyryl-CoA dehydrogenase: NIK97_14580.
- Propenoyl-CoA <=> 3-Hydroxypropionyl-CoA. 3-Hydroxypropionyl-CoA <=> Propenoyl-CoA + H2O (R03045, EC 4.2.1.17). Catalysed by enoyl-CoA hydratase: NIK97_09375; 3-hydroxyacyl-CoA dehydrogenase / enoyl-CoA hydratase / 3-hydroxybutyryl-CoA epimerase: NIK97_19205.
- 3-Oxopropanoate => Acetyl-CoA. 3-Oxopropanoate + CoA + NAD+ <=> Acetyl-CoA + CO2 + NADH + H+ (R00705, EC 1.2.1.18, 1.2.1.27). Catalysed by malonate-semialdehyde dehydrogenase (acetylating) / methylmalonate-semialdehyde dehydrogenase: NIK97_07720.
- 3-Oxopropanoate => Acetyl-CoA. 3-Oxopropanoate + CoA + NADP+ <=> Acetyl-CoA + CO2 + NADPH + H+ (R00706, EC 1.2.1.18). Catalysed by malonate-semialdehyde dehydrogenase (acetylating) / methylmalonate-semialdehyde dehydrogenase: NIK97_07720.
- (Z)-But-2-ene-1,2,3-tricarboxylate <=> (2S,3R)-3-Hydroxybutane-1,2,3-tricarboxylate. (2S,3R)-3-Hydroxybutane-1,2,3-tricarboxylate <=> (Z)-But-2-ene-1,2,3-tricarboxylate + H2O (R04425, EC 4.2.1.99). Catalysed by aconitate hydratase A / 2-methylisocitrate dehydratase: acnA (NIK97_09860).
- (2S,3R)-3-Hydroxybutane-1,2,3-tricarboxylate <=> Succinate. (2S,3R)-3-Hydroxybutane-1,2,3-tricarboxylate <=> Pyruvate + Succinate (R00409, EC 4.1.3.30). Catalysed by isocitrate/methylisocitrate lyase: aceA (NIK97_19420).
- Propanoyl-CoA <=> Propionyladenylate. Propionyladenylate + CoA <=> AMP + Propanoyl-CoA (R00926, EC 6.2.1.1, 6.2.1.17). Catalysed by acetyl-CoA synthetase: acs (NIK97_07605), NIK97_14565; propionyl-CoA synthetase: NIK97_07255.
- Propionyladenylate <=> Propanoate. ATP + Propanoate <=> Diphosphate + Propionyladenylate (R01354, EC 6.2.1.1, 6.2.1.17). Catalysed by acetyl-CoA synthetase: acs, NIK97_14565; propionyl-CoA synthetase: NIK97_07255.
- Thiamin diphosphate + 2-Oxobutanoate => 2-(alpha-Hydroxypropyl)thiamine diphosphate. 2-Oxobutanoate + Thiamin diphosphate <=> 2-(alpha-Hydroxypropyl)thiamine diphosphate + CO2 (R10996, EC 1.2.4.4). Catalysed by 2-oxoisovalerate dehydrogenase E1 component subunit alpha: NIK97_12725; 2-oxoisovalerate dehydrogenase E1 component subunit beta: NIK97_12730.
- 2-(alpha-Hydroxypropyl)thiamine diphosphate + Enzyme N6-(lipoyl)lysine <=> Enzyme N6-(S-propyldihydrolipoyl)lysine + Thiamin diphosphate (R10997, EC 1.2.4.4). Catalysed by 2-oxoisovalerate dehydrogenase E1 component subunit alpha: NIK97_12725; 2-oxoisovalerate dehydrogenase E1 component subunit beta: NIK97_12730.
- Enzyme N6-(S-propyldihydrolipoyl)lysine => Enzyme N6-(dihydrolipoyl)lysine + Propanoyl-CoA. Propanoyl-CoA + Enzyme N6-(dihydrolipoyl)lysine <=> CoA + Enzyme N6-(S-propyldihydrolipoyl)lysine (R10998, EC 2.3.1.168). Catalysed by 2-oxoisovalerate dehydrogenase E2 component (dihydrolipoyl transacylase): NIK97_12735.
- Enzyme N6-(dihydrolipoyl)lysine => Enzyme N6-(lipoyl)lysine. Enzyme N6-(dihydrolipoyl)lysine + NAD+ <=> Enzyme N6-(lipoyl)lysine + NADH + H+ (R07618, EC 1.8.1.4). Catalysed by dihydrolipoyl dehydrogenase: lpdA (NIK97_03375), lpdA (NIK97_08405), lpdA (NIK97_12740).
- Propanoate <=> Propanoyl phosphate. ATP + Propanoate <=> ADP + Propanoyl phosphate (R01353, EC 2.7.2.1). Catalysed by acetate kinase: NIK97_18695.
- 3-Oxopropanoate <=> beta-Alanine. L-Alanine + 3-Oxopropanoate <=> Pyruvate + beta-Alanine (R00907, EC 2.6.1.18). Catalysed by beta-alanine--pyruvate transaminase: NIK97_05930.
- Acetyl-CoA => Malonyl-CoA. ATP + Acetyl-CoA + HCO3- <=> ADP + Orthophosphate + Malonyl-CoA (R00742, EC 6.4.1.2). Catalysed by acetyl-CoA carboxylase, biotin carboxylase subunit: accC (NIK97_02245); acetyl-CoA carboxylase carboxyl transferase subunit alpha: NIK97_08570; acetyl-CoA carboxylase carboxyl transferase subunit beta: accD (NIK97_08890); acetyl-CoA carboxylase biotin carboxyl carrier protein: accB (NIK97_02250).
- (S)-Methylmalonate semialdehyde => Propanoyl-CoA. (S)-Methylmalonate semialdehyde + CoA + NAD+ <=> Propanoyl-CoA + CO2 + NADH + H+ (R00935, EC 1.2.1.27). Catalysed by malonate-semialdehyde dehydrogenase (acetylating) / methylmalonate-semialdehyde dehydrogenase: NIK97_07720.
- Succinate <=> Succinyl-CoA. ATP + Succinate + CoA <=> ADP + Orthophosphate + Succinyl-CoA (R00405, EC 6.2.1.5). Catalysed by succinyl-CoA synthetase alpha subunit: sucD (NIK97_08435); succinyl-CoA synthetase beta subunit: sucC (NIK97_08440).
- Glycerone phosphate => Methylglyoxal. Glycerone phosphate <=> Methylglyoxal + Orthophosphate (R01016, EC 4.2.3.3). Catalysed by methylglyoxal synthase: NIK97_06430.

The pathway described above: Propanoate metabolism - Brucella pseudintermedia
KEGG pathway bpsn00640
Class: Metabolism > Carbohydrate metabolism

## Modules complete in this genome
- Propanoyl-CoA metabolism, propanoyl-CoA => succinyl-CoA (M00741)
